UDP-N-acetyl-alpha-D-glucosamine biosynthesis in Orenia marismortui

Class: Nucleotide-sugar biosynthesis. Proteins placed by automatic annotation (unreviewed entries).

Sub-pathway: UDP-N-acetyl-alpha-D-glucosamine from N-acetyl-alpha-D-glucosamine 1-phosphate
Step 1 of 1: UDP-N-acetylglucosamine diphosphorylase (EC 2.7.7.23); glucosamine-1-phosphate N-acetyltransferase (EC 2.3.1.157). Genes: glmU (C7959_11415, A0A4R8GY90)
  N-acetyl-alpha-D-glucosamine 1-phosphate + UTP + H(+) = UDP-N-acetyl-alpha-D-glucosamine + diphosphate [RHEA:13509]
  alpha-D-glucosamine 1-phosphate + acetyl-CoA = N-acetyl-alpha-D-glucosamine 1-phosphate + CoA + H(+) [RHEA:13725]
